Organism: Homo sapiens

Predicted complexes listed under this subunit:
- [this subunit], SLAMF6 [hu.MAP3]

Subunit: FPGT